Organism: Oryza sativa Japonica Group
Source: MapMan bin assignment (MapMan store resource 541)

Genes assigned to this bin (2):
- LOC4348528 (protein PHYTOCHROME-DEPENDENT LATE-FLOWERING)
- LOC9271324 (protein PHYTOCHROME-DEPENDENT LATE-FLOWERING)

MapMan bin: RNA biosynthesis > RNA polymerase II-dependent transcription > transcription co-activation > SAGA complex > SPT recruitment module > component SPT20/ADA5
Identifier: 15.3.4.3.3.3
Parent bin: RNA biosynthesis > RNA polymerase II-dependent transcription > transcription co-activation > SAGA complex > SPT recruitment module
